Pathway: Biosynthesis of unsaturated fatty acids - Thalassospira marina
KEGG pathway thac01040
Organism: Thalassospira marina (Prokaryotes > Bacteria > Alphaproteobacteria > Thalassospira)
Genes are placed on KEGG's reference pathway by orthology. The organism may not use every step.
Class: Metabolism > Lipid metabolism

Reactions
  Palmitoyl-CoA => Hexadecanoic acid. Palmitoyl-CoA + H2O <=> CoA + Hexadecanoic acid (R01274, EC 3.1.2.2, 3.1.2.-). Catalysed by acyl-CoA thioesterase I: CSC3H3_18015; acyl-CoA thioesterase: CSC3H3_07360.
  Stearoyl-CoA => Oleoyl-CoA. Stearoyl-CoA + 2 Ferrocytochrome b5 + Oxygen + 2 H+ <=> Oleoyl-CoA + 2 Ferricytochrome b5 + 2 H2O (R02222, EC 1.14.19.1). Catalysed by stearoyl-CoA desaturase (Delta-9 desaturase): CSC3H3_12340, CSC3H3_23110.
  Palmitoyl-CoA => Palmitoleoyl-CoA. Palmitoyl-CoA + 2 Ferrocytochrome b5 + Oxygen + 2 H+ <=> Palmitoleoyl-CoA + 2 Ferricytochrome b5 + 2 H2O (R12173, EC 1.14.19.1). Catalysed by stearoyl-CoA desaturase (Delta-9 desaturase): CSC3H3_12340, CSC3H3_23110.
